23S rRNA modification in Kytococcus sedentarius DSM 20547

Genome GCF_000023925.1 (Actinomycetota); 2 of 12 orthologous groups present.

- RlmN, 23S rRNA A2503 and tRNA A37 adenine C2-methylase RlmN (COG0820; EC 2.1.1.192): KSED_RS05490 (WP_015779109.1, 426 aa)
  (1) adenosine(2503) in 23S rRNA + 2 reduced [2Fe-2S]-[ferredoxin] + 2 S-adenosyl-L-methionine = 2-methyladenosine(2503) in 23S rRNA + 5'-deoxyadenosine + L-methionine + 2 oxidized [2Fe-2S]-[ferredoxin] + S-adenosyl-L-homocysteine. (2) adenosine(37) in tRNA + 2 reduced [2Fe-2S]-[ferredoxin] + 2 S-adenosyl-L-methionine = 2-methyladenosine(37) in tRNA + 5'-deoxyadenosine + L-methionine + 2 oxidized [2Fe-2S]-[ferredoxin] + S-adenosyl-L-homocysteine
- RluA, 23S rRNA- or tRNA-specific pseudouridine synthase RluA (COG0564; EC 5.4.99.28;EC 5.4.99.29): KSED_RS04335 (WP_012802355.1, 316 aa), KSED_RS08060 (WP_015779606.1, 309 aa)
  uridine(32) in tRNA = pseudouridine(32) in tRNA; uridine(746) in 23S rRNA = pseudouridine(746) in 23S rRNA
Not found in this genome: RlmE (COG0293), RlmF (COG3129), RlmH (COG1576), RlmJ (COG2961), RlmK (COG1092), RlmL (COG0116), RlmM (COG2933), RlhA (COG0826), MrnC (COG1939), YhaM (COG3481)
